Riboflavin biosynthesis in Candidatus Frankia alpina

Class: Cofactor biosynthesis. Proteins placed by automatic annotation (unreviewed entries).

Sub-pathway: 2-hydroxy-3-oxobutyl phosphate from D-ribulose 5-phosphate
Step 1 of 1: 3,4-dihydroxy-2-butanone-4-phosphate synthase (EC 4.1.99.12); GTP cyclohydrolase II (EC 3.5.4.25). Genes: E7Y31_04450 (A0A4S5EU49)
  D-ribulose 5-phosphate = (2S)-2-hydroxy-3-oxobutyl phosphate + formate + H(+) [RHEA:18457]
  GTP + 4 H2O = 2,5-diamino-6-hydroxy-4-(5-phosphoribosylamino)-pyrimidine + formate + 2 phosphate + 3 H(+) [RHEA:23704]

Sub-pathway: riboflavin from 2-hydroxy-3-oxobutyl phosphate and 5-amino-6-(D-ribitylamino)uracil
Step 1 of 2: 6,7-dimethyl-8-ribityllumazine synthase (EC 2.5.1.78). Genes: ribH (E7Y31_04445, A0A4V3Z7V1)
  (2S)-2-hydroxy-3-oxobutyl phosphate + 5-amino-6-(D-ribitylamino)uracil = 6,7-dimethyl-8-(1-D-ribityl)lumazine + phosphate + 2 H2O + H(+) [RHEA:26152]
